Aromatic Compounds Degradation, B Ketoadipate pathway in Aromatoleum aromaticum EbN1
Subsystem of EMBL GEMs Aromatoleum aromaticum EbN1, a genome-scale metabolic model of Aromatoleum aromaticum EbN1. It holds 9 reactions and 2 genes.
The model file names no subsystems; reactions are grouped by the subsystem or pathway that their identifiers have in BiGG, VMH, KEGG or MetaCyc, so a group may be only a fragment of its pathway.

- ATP + CoA + Trans 4 Hydroxycinnamate -> AMP + Diphosphate + P coumaroyl CoA C30H38N7O18P3S1 in the cytosol. 4-Coumarate:Coa Ligase (AMP-Forming) (EC 6.2.1.12), encoded by WP_041646462.1.
- H2O + P coumaroyl CoA C30H38N7O18P3S1 -> Acetyl-CoA + 4-Hydroxybenzaldehyde in the cytosol. Enoyl CoA hydratasealdolase, no gene assigned.
- ATP + CoA + Ferulate -> AMP + Diphosphate + Feruloyl-CoA in the cytosol. Feruloyl coenzyme A synthetase  AMP forming (EC 6.2.1.34), encoded by WP_041646462.1.
- H2O + Feruloyl-CoA -> Acetyl-CoA + Vanillin in the cytosol. Enoyl coa hydratasealdolase (EC 4.1.2.41), no gene assigned.
- O2 + 3,4-Dihydroxybenzoate -> 2 H+ + Cis,cis-Butadiene-1,2,4-tricarboxylate in the cytosol. Protocatechuate 3 4 dioxygenase (EC 1.13.11.3), no gene assigned.
- H+ + Cis,cis-Butadiene-1,2,4-tricarboxylate -> 4-Carboxymuconolactone in the cytosol. MUCCY kt (EC 5.5.1.2), no gene assigned.
- H+ + 4-Carboxymuconolactone -> CO2 + 5-Oxo-4,5-dihydrofuran-2-acetate in the cytosol. 4CMLCL kt (EC 4.1.1.44), no gene assigned.
- H2O + 5-Oxo-4,5-dihydrofuran-2-acetate -> H+ + 3-Oxoadipate in the cytosol. 3-oxoadipate enol-lactone hydrolase (EC 3.1.1.24), encoded by WP_041646521.1.
- Succinyl-CoA + 3-Oxoadipate -> 3-Oxoadipyl-CoA + Succinate in the cytosol. 3-oxoadipate CoA-transferase (EC 2.8.3.6), no gene assigned.

Genes: WP_041646462.1, WP_041646521.1